One subsystem of Gut microbiome atlas model msp_0525, a genome-scale metabolic model of unclassified Muribaculaceae (metagenomic species pangenome msp_0525): 4 reactions.
The model file names no subsystems; reactions are grouped by the subsystem or pathway that their identifiers have in BiGG, VMH, KEGG or MetaCyc, so a group may be only a fragment of its pathway.

1. L-Aspartate 1-carboxy-lyase, EC 4.1.1.11, 4.1.1.15
   L-Aspartate + H+ => CO2 + beta-Alanine  (cytosol)

2. (R)-Pantoate:beta-alanine ligase (AMP-forming), EC 6.3.2.1
   ATP + beta-Alanine + Pantoate => PPi + AMP + PAN  (cytosol)

3. beta-Aminopropion aldehyde:NAD+ oxidoreductase, EC 1.2.1.3
   H2O + NAD + 3-Aminopropanal => NADH + 2 H+ + beta-Alanine  (cytosol)

4. Propanoyl-CoA:(acceptor) 2,3-oxidoreductase, EC 1.3.99.3
   Acrylyl-CoA + FADH2 => FAD + Propionyl-CoA  (cytosol)

Subsystem: beta-Alanine metabolism